Exchange and demand reactions in Loktanella tamlensis DSM 26879
Subsystem of EMBL GEMs Loktanella tamlensis DSM 26879, a genome-scale metabolic model of Loktanella tamlensis DSM 26879. It holds 153 reactions.

Boundary reactions, extracellular space, both ways: D-Glucose; H2O; 1,4-alpha-D-glucan; 2',3'-Cyclic AMP; 2',3'-Cyclic CMP; 2',3'-Cyclic GMP; 2',3'-Cyclic UMP; 2-Dehydro-D-gluconate; H+; 2-Phosphoglycolate; 3,4-Dihydroxybenzoate; L-Leucine; 3'-AMP; 3'-cmp; 3'-GMP; 3'-UMP; 4-Aminobenzoate; 4-Hydroxybenzaldehyde; 4-Hydroxybenzoate; Chloride; Dextrin; Acetoacetate; Acetaldehyde; Acetate; Phosphate; Adenosine; Ammonium; L-Asparagine; L-Cysteine; Glycine; L-Threonine; L-Arginine; Maltose; Maltotriose; N-Acetyl-D-glucosamine(anhydrous)N-Acetylmuramic acid; D Arabinose; Fe3+; L-Lysine; Ornithine; L-Aspartate; Arsenite; Arsenate; Potassium; Methanol; Butanesulfonate; Butyrate (n-C4:0); Benzaldehyde; Benzoate; Calcium; 1,5-Diaminopentane; Choline sulfate; Citrate; Magnesium; Mn2+; Co2+; Zinc; Succinate; Formate; Oxalate; CO2; Cu2+; Cu+; O2; Cytidine; D-Lactate; Deoxyribose; 1-deoxy-D-xylulose; D-Galacturonate; Ethanolamine; Ethanesulfonate; Ethanol; H2; Fe2+; Enterochelin; Fe-enterobactin; Formamide; D-Fructose; L-Fucose; Fumarate; Sn-Glycero-3-phosphocholine; Sn-Glycero-3-phospho-1-inositol; Glycerophosphoserine; D-Galactonate; D Galactarate; D-Galactarate; D-Glucarate; D-Glucuronate; Glycerol 3-phosphate; Glycine betaine; Glycerol 2-phosphate; Glycerol; Guanosine; Guanine; Hydrogen sulfide; Hexanesulfonate; L-Histidine; 4-Hydroxyphenylacetate; Hypoxanthine; Taurine; Indole 3 acetaldehyde; L-Isoleucine; Myo-Inositol; Isethionic acid; KDO(2)-lipid IV(A); Lactose; D-Malate; Maltoheptaose; Maltohexaose; Maltopentaose; Maltotetraose; Mannotetraose; Melibiose; L-Methionine; Molybdate; Methanesulfonate; NMN; Nitrite; Nitrate; Uridine; Undecaprenyl diphosphate galactose-rhamnose-mannose-abequose-acetyl; Propionate (n-C3:0); L-Prolinylglycine; Putrescine; Pyridoxine; Pyruvate; Sulfate; L-Valine; Raffinose; Spermidine; Urea; D-Ribose; L-Rhamnose; Salmochelin-S4-Fe-III; Salmochelin-S4; Sulfite; Sulfur; Sulfoacetate; L-tartrate; Thiamin; Trimethylamine; Trimethylamine N-oxide; Toluene; Trehalose; Thiosulfate; Vanillin; Xanthine; D-Xylose.
Boundary reactions, cytosol, leaves the system: 2-Octaprenyl-6-hydroxyphenol; 5'-deoxyribose; Bis-molybdopterin guanine dinucleotide; Heme O; Lipoate (protein bound); Siroheme.